A KEGG organism pathway
Organism: Roseovarius phycicola (Prokaryotes > Bacteria > Alphaproteobacteria > Roseovarius)
Projected from a reference pathway through KEGG orthologs, so not all of it need apply to this organism.
Only part of this genome's gene assignments is listed here.

Reactions:
D-Ornithine <=> 5-Amino-2-oxopentanoic acid. D-Ornithine + 2-Oxo acid <=> 5-Amino-2-oxopentanoic acid + D-Amino acid (R02459, EC 2.6.1.21). Catalysed by D-alanine transaminase: RZ517_03065.
D-Arginine <=> 5-Guanidino-2-oxopentanoate. D-Arginine + 2-Oxo acid <=> 5-Guanidino-2-oxopentanoate + D-Amino acid (R02924, EC 2.6.1.21). Catalysed by D-alanine transaminase: RZ517_03065.
L-Alanine <=> D-Alanine (R00401, EC 5.1.1.1). Catalysed by alanine racemase: alr (RZ517_11820).
D-Alanine <=> Pyruvate. D-Alanine + 2-Oxoglutarate <=> Pyruvate + D-Glutamate (R01148, EC 2.6.1.21). Catalysed by D-alanine transaminase: RZ517_03065.
D-Alanine => D-Alanyl-D-alanine. ATP + 2 D-Alanine <=> ADP + Orthophosphate + D-Alanyl-D-alanine (R01150, EC 6.3.2.4). Catalysed by D-alanine-D-alanine ligase: RZ517_12405.
D-Alanine <=> Pyruvate. D-Amino acid + Pyruvate <=> 2-Oxo acid + D-Alanine (R01344, EC 2.6.1.21). Catalysed by D-alanine transaminase: RZ517_03065.
L-Aspartate <=> D-Aspartate (R00491, EC 5.1.1.13). Catalysed by aspartate racemase: RZ517_16285.
D-Glutamine => D-Glutamate. D-Glutamine + H2O <=> D-Glutamate + Ammonia (R01579, EC 3.5.1.2). Catalysed by phosphoribosylformylglycinamidine synthase subunit PurQ / glutaminase: purQ (RZ517_09500).
D-Glutamate => N-Acetyl-D-glutamate. D-Glutamate + Acetyl-CoA <=> N-Acetyl-D-glutamate + CoA (R13096, EC 2.3.1.-). Catalysed by D-glutamate N-acetyltransferase: dgcN (RZ517_03055).
N-Acetyl-D-glutamate <=> N-Acetyl-L-glutamate (R13097, EC 5.1.1.25). Catalysed by L-Ala-D/L-Glu epimerase / N-acetyl-D-glutamate racemase: dgcA (RZ517_03060).
L-Glutamate <=> D-Glutamate (R00260, EC 5.1.1.3). Catalysed by glutamate racemase: RZ517_11340.
L-Ornithine <=> D-Ornithine (R00672, EC 5.1.1.12). Catalysed by ornithine racemase: RZ517_08725.
D-Phenylalanine => Phenylpyruvate. D-Phenylalanine + H2O + Quinone <=> Phenylpyruvate + Ammonia + Hydroquinone (R01374, EC 1.4.5.1). Catalysed by D-amino-acid dehydrogenase: RZ517_05030.
D-Phenylalanine <=> Phenylpyruvate. D-Phenylalanine + 2-Oxoglutarate <=> Phenylpyruvate + D-Glutamate (R01582, EC 2.6.1.21). Catalysed by D-alanine transaminase: RZ517_03065.
L-Proline <=> D-Proline (R01255, EC 5.1.1.4). Catalysed by proline racemase: RZ517_13880.
LL-2,6-Diaminoheptanedioate <=> meso-2,6-Diaminoheptanedioate (R02735, EC 5.1.1.7). Catalysed by diaminopimelate epimerase: dapF (RZ517_02855).
meso-2,6-Diaminoheptanedioate => L-Lysine. meso-2,6-Diaminoheptanedioate <=> L-Lysine + CO2 (R00451, EC 4.1.1.20). Catalysed by diaminopimelate decarboxylase: lysA (RZ517_01935).
D-Lysine => 6-Amino-2-oxohexanoate. D-Lysine + 2-Oxo acid <=> 6-Amino-2-oxohexanoate + D-Amino acid (R02851, EC 2.6.1.21). Catalysed by D-alanine transaminase: RZ517_03065.

Name of this pathway: D-Amino acid metabolism - Roseovarius phycicola
KEGG pathway rphc00470
Class: Metabolism > Metabolism of other amino acids
